A KEGG organism pathway
Organism: Cyanobacterium sp. HL-69 (Prokaryotes > Bacteria > Cyanobacteriota > Cyanobacterium)
Derived from the reference map by orthology, which does not show that the pathway is active here.

Reactions
* 3-Hydroxyanthranilate => Cinnavalininate. 2 3-Hydroxyanthranilate + 4 Oxygen <=> Cinnavalininate + 2 Superoxide + 2 Hydrogen peroxide + 2 H+ (R02670, EC 1.11.1.21). Catalysed by catalase-peroxidase: katG (AA637_07415).
* Indole-3-acetaldehyde => Indole-3-acetate. Indole-3-acetaldehyde + NAD+ + H2O <=> Indole-3-acetate + NADH + H+ (R02678, EC 1.2.1.3). Catalysed by aldehyde dehydrogenase (NAD+): AA637_00960.
* (Indol-3-yl)acetamide => Indole-3-acetate. (Indol-3-yl)acetamide + H2O <=> Indole-3-acetate + Ammonia (R03096, EC 3.5.1.4). Catalysed by amidase: amiE (AA637_07830).
* 2-Oxoadipate => Glutaryl-CoA. 2-Oxoadipate + CoA + NAD+ <=> Glutaryl-CoA + CO2 + NADH + H+ (R01933, EC 1.2.1.-). Catalysed by dihydrolipoyl dehydrogenase: pdhD (AA637_08720).
* 5-Hydroxyindoleacetaldehyde => 5-Hydroxyindoleacetate. 5-Hydroxyindoleacetaldehyde + NAD+ + H2O <=> 5-Hydroxyindoleacetate + H+ + NADH (R04903, EC 1.2.1.3). Catalysed by aldehyde dehydrogenase (NAD+): AA637_00960.

Name of this pathway: Tryptophan metabolism - Cyanobacterium sp. HL-69
KEGG pathway cyl00380
Class: Metabolism > Amino acid metabolism
